# Propanoate metabolism - Parabacteroides sp. CT06
KEGG pathway parc00640
Organism: Parabacteroides sp. CT06 (Prokaryotes > Bacteria > Bacteroidota > Parabacteroides)
Derived from the reference map by orthology, which does not show that the pathway is active here.
Class: Metabolism > Carbohydrate metabolism

[Propanoyl-CoA metabolism, propanoyl-CoA => succinyl-CoA (module M00741, partly present)]
1) Propanoyl-CoA => (S)-Methylmalonyl-CoA. ATP + Propanoyl-CoA + HCO3- <=> ADP + Orthophosphate + (S)-Methylmalonyl-CoA (R01859, EC 6.4.1.3). Catalysed by propionyl-CoA carboxylase beta subunit: CI960_00175, CI960_03485.
2) (S)-Methylmalonyl-CoA <=> (R)-Methylmalonyl-CoA. (R)-Methylmalonyl-CoA <=> (S)-Methylmalonyl-CoA (R02765, EC 5.1.99.1). Catalysed by methylmalonyl-CoA/ethylmalonyl-CoA epimerase: mce (CI960_03935).
3) (R)-Methylmalonyl-CoA <=> Succinyl-CoA (R00833, EC 5.4.99.2). Catalysed by methylmalonyl-CoA mutase: CI960_17690, mutA (CI960_17695).

[Further reactions]
- Propanoyl-CoA <=> Propionyladenylate. Propionyladenylate + CoA <=> AMP + Propanoyl-CoA (R00926, EC 6.2.1.1). Catalysed by acetyl-CoA synthetase: CI960_17460.
- Propionyladenylate <=> Propanoate. ATP + Propanoate <=> Diphosphate + Propionyladenylate (R01354, EC 6.2.1.1). Catalysed by acetyl-CoA synthetase: CI960_17460.
- Propanoyl phosphate <=> Propanoyl-CoA. Propanoyl-CoA + Orthophosphate <=> Propanoyl phosphate + CoA (R00921, EC 2.3.1.8). Catalysed by phosphate acetyltransferase: pta (CI960_22940).
- 2-Oxobutanoate <=> Propanoyl-CoA. 2-Oxobutanoate + CoA <=> Propanoyl-CoA + Formate (R06987, EC 2.3.1.54). Catalysed by formate C-acetyltransferase: pflB (CI960_23050).
- Thiamin diphosphate + 2-Oxobutanoate => 2-(alpha-Hydroxypropyl)thiamine diphosphate. 2-Oxobutanoate + Thiamin diphosphate <=> 2-(alpha-Hydroxypropyl)thiamine diphosphate + CO2 (R10996, EC 1.2.4.4). Catalysed by 2-oxoisovalerate dehydrogenase E1 component: CI960_07385.
- 2-(alpha-Hydroxypropyl)thiamine diphosphate + Enzyme N6-(lipoyl)lysine <=> Enzyme N6-(S-propyldihydrolipoyl)lysine + Thiamin diphosphate (R10997, EC 1.2.4.4). Catalysed by 2-oxoisovalerate dehydrogenase E1 component: CI960_07385.
- Enzyme N6-(dihydrolipoyl)lysine => Enzyme N6-(lipoyl)lysine. Enzyme N6-(dihydrolipoyl)lysine + NAD+ <=> Enzyme N6-(lipoyl)lysine + NADH + H+ (R07618, EC 1.8.1.4). Catalysed by dihydrolipoyl dehydrogenase: lpdA (CI960_07400), lpdA (CI960_21445).
- Propanoate <=> Propanoyl phosphate. ATP + Propanoate <=> ADP + Propanoyl phosphate (R01353, EC 2.7.2.1). Catalysed by acetate kinase: CI960_22945.
- Acetyl-CoA => Malonyl-CoA. ATP + Acetyl-CoA + HCO3- <=> ADP + Orthophosphate + Malonyl-CoA (R00742, EC 6.4.1.2). Catalysed by acetyl-CoA carboxylase, biotin carboxylase subunit: accC (CI960_00165), accC (CI960_03490).
- Glycerone phosphate => Methylglyoxal. Glycerone phosphate <=> Methylglyoxal + Orthophosphate (R01016, EC 4.2.3.3). Catalysed by methylglyoxal synthase: CI960_00585, CI960_16735.
- Methylglyoxal => Hydroxyacetone. Methylglyoxal + NADPH + H+ <=> Hydroxyacetone + NADP+ (R02528, EC 1.1.1.-). Catalysed by NADP-dependent alcohol dehydrogenase: CI960_06865, CI960_07435.
